Selenocysteinyl-tRNA(Sec) biosynthesis in Bradyrhizobium erythrophlei

Class: Aminoacyl-tRNA biosynthesis. Proteins placed by automatic annotation (unreviewed entries).

Sub-pathway: L-seryl-tRNA(Sec) from L-serine and tRNA(Sec)
Step 1 of 1: serine--tRNA ligase (EC 6.1.1.11). Genes: serS (SAMN05444170_6584, A0A1M7UTF7)
  tRNA(Sec) + L-serine + ATP = L-seryl-tRNA(Sec) + AMP + diphosphate + H(+) [RHEA:42580]
  tRNA(Ser) + L-serine + ATP = L-seryl-tRNA(Ser) + AMP + diphosphate + H(+) [RHEA:12292]
